Campylobacter jejuni CJ677CC522
===============================

Carbohydrate-active enzymes of this genome, by CAZy family (locus or protein name [GenBank protein]).
Taxonomy ID: 197
Lineage: cellular organisms; Bacteria; Pseudomonadati; Campylobacterota; Epsilonproteobacteria; Campylobacterales; Campylobacteraceae; Campylobacter
Glycoside Hydrolases (GH) in 3 proteins; GlycosylTransferases (GT) in 24 proteins; Carbohydrate Esterases (CE) in 1 proteins; Carbohydrate-Binding Modules (CBM) in 2 proteins

GH23
  RC28_03865 [ALW43729.1]
GH23+CBM50
  RC28_02675 [ALW42656.1]
GHnc
  RC28_07180 [ALW43476.1]
GT2
  RC28_06760 [ALW43398.1]
  RC28_05290 [ALW43125.1]
  RC28_05325 [ALW43132.1]
  RC28_05360 [ALW43138.1]
  RC28_05395 [ALW43145.1]
GT2+CBM47
  RC28_06750 [ALW43397.1]
GT4
  RC28_05275 [ALW43122.1]
  RC28_05295 [ALW43126.1]
  RC28_05285 [ALW43124.1]
GT9
  RC28_05400 [ALW43146.1]
  RC28_05315 [ALW43130.1]
GT19
  RC28_01015 [ALW42348.1]
GT25
  RC28_05380 [ALW43142.1]
GT28
  RC28_04860 [ALW43042.1]
GT30
  RC28_02845 [ALW42688.1]
GT51
  RC28_02055 [ALW42538.1]
GT66
  RC28_05280 [ALW43123.1]
GT82
  RC28_05375 [ALW43141.1]
GT107+GT107
  RC28_06580 [ALW43370.1]
GT119
  RC28_06065 [ALW43275.1]
  RC28_04855 [ALW43041.1]
GTnc
  RC28_06175 [ALW43295.1]
  RC28_05385 [ALW43143.1]
  RC28_06765 [ALW43399.1]
CE11
  RC28_00055 [ALW42180.1]